Sulfisoxazole Action Pathway (SMP0126783, PW128387)

Organism: Escherichia coli (strain K12)
Category: Metabolite Pathway / Drug Action

Description:
Sulfisoxazole is a short-acting antibiotic from the sulfonamide drug class. It has activity against a wide range of gram-negative and gram-positive organisms. This drug is indicated in the treatment of many infections: urinary tract infections, meningococcal meningitis, acute otitis media, trachoma, nocardiosis, chancroid, toxoplasmosis, malaria, and many others. This drug is bacteriostatic; it inhibits the replication of bacteria by inhibiting the dihydropteroate synthase. This enzyme is responsible for one of the reactions to synthesize folic acid in bacteria by the condensation of the pteridine with para-aminobenzoic acid (PABA). This drug stops the replication of the bacteria (bacteriostatic). Sulfisoxazole is administered as an oral tablet.

Reactions among these elements:
1. Tetrahydrofolic acid + NADP <=> Dihydrofolic acid + NADPH; catalyst: Dihydrofolate reductase, dihydrofolate reductase (folA)

Proteins:
Dihydropteroate synthase (folP, P0AC13); Bifunctional protein folC (folC, P08192); Dihydrofolate reductase (folA, P0ABQ4)

Compounds and other labels in the diagram:
7,8-dihydropterin; 7,8-Dihydropteroic acid; Adenosine diphosphate; Adenosine triphosphate; Dihydrofolic acid; Hydrogen Ion; L-Glutamic acid; Magnesium; NADP; NADPH; p-Aminobenzoic acid; Phosphate; Potassium; Pyrophosphate; Sulfisoxazole; Tetrahydrofolate; Tetrahydrofolic acid

References:
PMID 29126136, PMID 16000430, PMID 15673729, PMID 7486915, PMID 8304179, PMID 1522070, PMID 9278503, PMID 3040739, PMID 1989505, PMID 3040734, PMID 350268, PMID 320005, PMID 6159575